A KEGG organism pathway
Organism: Spirillospora sp. NBC_01491 (Prokaryotes > Bacteria > Actinomycetota > Spirillospora)
Projected from a reference pathway through KEGG orthologs, so not all of it need apply to this organism.

## Reaction sequence 1 (genes listed for only part of it)
1. Pyruvate => (R)-2-Methylmalate. Reaction R07399. No gene is listed for this step.
2. (R)-2-Methylmalate <=> 2-Methylmaleate. (R)-2-Methylmalate <=> 2-Methylmaleate + H2O (R03896, EC 4.2.1.35). Catalysed by 3-isopropylmalate/(R)-2-methylmalate dehydratase large subunit: leuC (OHA34_32750); 3-isopropylmalate/(R)-2-methylmalate dehydratase small subunit: leuD (OHA34_32755).
3. 2-Methylmaleate <=> D-erythro-3-Methylmalate. 2-Methylmaleate + H2O <=> D-erythro-3-Methylmalate (R03898, EC 4.2.1.35). Catalysed by 3-isopropylmalate/(R)-2-methylmalate dehydratase large subunit: leuC; 3-isopropylmalate/(R)-2-methylmalate dehydratase small subunit: leuD.
4. D-erythro-3-Methylmalate <=> 2-Oxobutanoate. 2-Oxobutanoate + CO2 + NADH + H+ <=> D-erythro-3-Methylmalate + NAD+ (R00994, EC 1.1.1.85). Catalysed by 3-isopropylmalate dehydrogenase: OHA34_32590.

## Further reactions
  Pyruvate => (S)-2-Acetolactate. (S)-2-Acetolactate + CO2 <=> 2 Pyruvate (R00226, EC 2.2.1.6). Catalysed by acetolactate synthase I/II/III large subunit: OHA34_10645, OHA34_13590, OHA34_32525; acetolactate synthase I/III small subunit: ilvN (OHA34_32530).
  Itaconate <=> Itaconyl-CoA. ATP + Itaconate + CoA <=> ADP + Orthophosphate + Itaconyl-CoA (R02404, EC 6.2.1.5). Catalysed by succinyl-CoA synthetase alpha subunit: sucD (OHA34_19160); succinyl-CoA synthetase beta subunit: sucC (OHA34_19165).
  (3S)-Citramalyl-CoA <=> Itaconyl-CoA. (3S)-Citramalyl-CoA <=> Itaconyl-CoA + H2O (R02491, EC 4.2.1.56). Catalysed by itaconyl-CoA hydratase: OHA34_28675.

The pathway described above: C5-Branched dibasic acid metabolism - Spirillospora sp. NBC_01491
KEGG pathway spiq00660
Class: Metabolism > Carbohydrate metabolism
